cAMP-dependent protein kinase type I-alpha regulatory subunit (PRKAR1A, UniProt Q17QP8)

Organism: Bos taurus

Function
Regulatory subunit of the cAMP-dependent protein kinases involved in cAMP signaling in cells.